GDP-L-fucose biosynthesis via de novo pathway in Camelimonas lactis

Class: Nucleotide-sugar biosynthesis. Proteins placed by automatic annotation (unreviewed entries).

Sub-pathway: GDP-L-fucose from GDP-alpha-D-mannose
Step 2 of 2: GDP-L-fucose synthase (EC 1.1.1.271). Genes: fcl (EV666_103162, A0A4R2GWI5)
  GDP-beta-L-fucose + NADP(+) = GDP-4-dehydro-alpha-D-rhamnose + NADPH + H(+) [RHEA:18885]
